# C5-Branched dibasic acid metabolism - Idiomarina sp. X4
KEGG pathway idi00660
Organism: Idiomarina sp. X4 (Prokaryotes > Bacteria > other Gammaproteobacteria > Idiomarina)
Derived from the reference map by orthology, which does not show that the pathway is active here.
Class: Metabolism > Carbohydrate metabolism

[Reactions]
* Pyruvate => (S)-2-Acetolactate. (S)-2-Acetolactate + CO2 <=> 2 Pyruvate (R00226, EC 2.2.1.6). Catalysed by acetolactate synthase I/II/III large subunit: CWC33_05665.
* Itaconate <=> Itaconyl-CoA. ATP + Itaconate + CoA <=> ADP + Orthophosphate + Itaconyl-CoA (R02404, EC 6.2.1.5). Catalysed by succinyl-CoA synthetase alpha subunit: CWC33_10760; succinyl-CoA synthetase beta subunit: CWC33_10755.
